TNF signaling pathway - Dipodomys spectabilis (banner-tailed kangaroo rat)
KEGG pathway dsp04668
Organism: Dipodomys spectabilis (banner-tailed kangaroo rat) (Eukaryotes > Animals > Mammals > Rodents)
Genes are placed on KEGG's reference pathway by orthology. The organism may not use every step.
Class: Environmental Information Processing > Signal transduction

Tumor necrosis factor (TNF), as a critical cytokine, can induce a wide range of intracellular signal pathways including apoptosis and cell survival as well as inflammation and immunity. Activated TNF is assembled to a homotrimer and binds to its receptors (TNFR1, TNFR2) resulting in the trimerization of TNFR1 or TNFR2. TNFR1 is expressed by nearly all cells and is the major receptor for TNF (also called TNF-alpha). In contrast, TNFR2 is expressed in limited cells such as CD4 and CD8 T lymphocytes, endothelial cells, microglia, oligodendrocytes, neuron subtypes, cardiac myocytes, thymocytes and human mesenchymal stem cells. It is the receptor for both TNF and LTA (also called TNF-beta). Upon binding of the ligand, TNFR mediates the association of some adaptor proteins such as TRADD or TRAF2, which in turn initiate recruitment of signal transducers. TNFR1 signaling induces activation of many genes, primarily controlled by two distinct pathways, NF-kappa B pathway and the MAPK cascade, or apoptosis and necroptosis. TNFR2 signaling activates NF-kappa B pathway including PI3K-dependent NF-kappa B pathway and JNK pathway leading to survival.

## Interactions and regulation (reference wiring, genes placed by orthology)
  Tnf activates Tnfrsf1a.
  Tnfrsf1a activates Tradd.
  Tnfrsf1a dissociates from Bag4.
  Traf2/Traf5 activates Map3k7, Map3k14 and Birc2.
  Birc2 ubiquitinates Ripk1.
  Ripk1 activates Ikbkg.
  Map3k7 phosphorylates Map2k4/Map2k7, Map2k3/Map2k6 and Ikbkb.
  Map2k3/Map2k6 phosphorylates Mapk13/Mapk14/Mapk12.
  Mapk13/Mapk14/Mapk12 activates Cebpb.
  Mapk13/Mapk14/Mapk12 acts indirectly on Rps6ka5/Rps6ka4.
  Rps6ka5/Rps6ka4 activates Creb1 group (Creb1, Creb3l3, Creb3l1, Creb3l2, Creb3l4, Creb3, Atf2, Atf4, Creb5, Atf6b).
  Map2k4/Map2k7 phosphorylates Mapk10/Mapk9/Mapk8.
  Mapk10/Mapk9/Mapk8 acts indirectly on Jun/Fos.
  Mapk10/Mapk9/Mapk8 activates Itch by phosphorylation.
  Itch inhibits Cflar.
  Cflar inhibits Casp8.
  Casp8 activates Casp7 and Casp3.
  Ikbkb phosphorylates Nfkbia.
  Nfkbia dissociates from Rela/Nfkb1.
  Rela/Nfkb1 induces expression of Cflar.
  Map3k14 phosphorylates Chuk.
  Map3k5 activates Map2k4/Map2k7.
  Map3k8 activates Map2k4/Map2k7.
  Map3k8 phosphorylates Map2k1.
  Map2k1 phosphorylates Mapk1/Mapk3.
  Mapk1/Mapk3 acts indirectly on Rps6ka5/Rps6ka4.
  Ripk1 binds Ripk3.
  Ripk3 phosphorylates Mlkl.
  Mlkl activates Pgam5.
  Ripk1 activates Fadd by phosphorylation.
  Fadd activates Casp8.
  Pgam5 activates Dnm1l by dephosphorylation.
  Tnf/Lta activates Tnfrsf1b.
  Tnfrsf1b activates Traf2 and Dab2ip.
  Tnfrsf1b indirectly activates Irf1.
  Traf2 activates Pik3cb group (Pik3cb, Pik3ca, Pik3cd, Pik3r2, Pik3r1, 122123339 [PIK3CA_B_D], 122108047 [PIK3R1_2_3]), Map3k14 and Birc2.
  Map3k14 phosphorylates Ikbkg/Ikbkb/Chuk.
  Ikbkg/Ikbkb/Chuk phosphorylates Nfkbia.
  Pik3cb group acts indirectly on Akt2/Akt1/Akt3 (phosphorylation).
  Birc2 activates Ripk1.
  Ripk1 activates Map2k3.
  Map2k3 phosphorylates Mapk13/Mapk14/Mapk12.
  Dab2ip acts indirectly on Mapk10/Mapk9/Mapk8.
  Mapk10/Mapk9/Mapk8 phosphorylates Jun.
  Irf1 induces expression of Ifnb1.

## Genes
  Pik3cb (122095294): phosphatidylinositol 4,5-bisphosphate 3-kinase catalytic subunit beta isoform [K00922; EC 2.7.1.153]
  Pik3ca (122107232): phosphatidylinositol 4,5-bisphosphate 3-kinase catalytic subunit alpha isoform [K00922; EC 2.7.1.153]
  Pik3cd (122121501): phosphatidylinositol 4,5-bisphosphate 3-kinase catalytic subunit delta isoform isoform X1 [K00922; EC 2.7.1.153]
  122123339: phosphatidylinositol 4,5-bisphosphate 3-kinase catalytic subunit delta isoform-like [K00922; EC 2.7.1.153]
  Mmp3 (122110302): stromelysin-1 [K01394; EC 3.4.24.17]
  Mmp9 (122120286): matrix metalloproteinase-9 [K01403; EC 3.4.24.35]
  Casp3 (122126104): caspase-3 isoform X1 [K02187; EC 3.4.22.56]
  Fadd (122099877): FAS-associated death domain protein [K02373]
  Nfkb1 (122127164): nuclear factor NF-kappa-B p105 subunit isoform X1 [K02580]
  Pik3r2 (122100872): LOW QUALITY PROTEIN: phosphatidylinositol 3-kinase regulatory subunit beta [K02649]
  122108047: phosphoinositide-3-kinase regulatory subunit alpha/beta/delta [K02649]
  Pik3r1 (122117343): phosphatidylinositol 3-kinase regulatory subunit alpha isoform X1 [K02649]
  Ripk1 (122108407): receptor-interacting serine/threonine-protein kinase 1 [K02861; EC 2.7.11.1]
  Tnf (122111281): tumor necrosis factor isoform X1 [K03156]
  Tnfrsf1a (122102541): tumor necrosis factor receptor superfamily member 1A [K03158]
  Tradd (122126138): tumor necrosis factor receptor type 1-associated DEATH domain protein [K03171]
  Traf1 (122107096): TNF receptor-associated factor 1 [K03172]
  Traf2 (122099715): TNF receptor-associated factor 2 [K03173; EC 2.3.2.27]
  Traf3 (122122592): TNF receptor-associated factor 3 isoform X1 [K03174]
  Map2k1 (122114391): dual specificity mitogen-activated protein kinase kinase 1 isoform X1 [K04368; EC 2.7.12.2]
  Mapk1 (122095844): mitogen-activated protein kinase 1 [K04371; EC 2.7.11.24]
  Mapk3 (122096287): mitogen-activated protein kinase 3 [K04371; EC 2.7.11.24]
  Atf4 (122123666): cyclic AMP-dependent transcription factor ATF-4 [K04374]
  Fos (122118881): proto-oncogene c-Fos [K04379]
  Fas (122116005): tumor necrosis factor receptor superfamily member 6 [K04390]
  Casp7 (122115995): caspase-7 isoform X1 [K04397; EC 3.4.22.60]
  Casp8 (122096450): caspase-8 [K04398; EC 3.4.22.61]
  Tab1 (122123572): TGF-beta-activated kinase 1 and MAP3K7-binding protein 1 [K04403]
  Tab2 (122102982): TGF-beta-activated kinase 1 and MAP3K7-binding protein 2 [K04404]
  Map3k8 (122113201): mitogen-activated protein kinase kinase kinase 8 [K04415; EC 2.7.11.25]
  Map3k5 (122126135): mitogen-activated protein kinase kinase kinase 5 [K04426; EC 2.7.11.25]
  Map3k7 (122107728): mitogen-activated protein kinase kinase kinase 7 isoform X1 [K04427; EC 2.7.11.25]
  Map2k4 (122119529): dual specificity mitogen-activated protein kinase kinase 4 isoform X1 [K04430; EC 2.7.12.2]
  Map2k7 (122119668): dual specificity mitogen-activated protein kinase kinase 7 isoform X1 [K04431; EC 2.7.12.2]
  Map2k3 (122103259): dual specificity mitogen-activated protein kinase kinase 3 [K04432; EC 2.7.12.2]
  Map2k6 (122128383): dual specificity mitogen-activated protein kinase kinase 6 isoform X1 [K04433; EC 2.7.12.2]
  Mapk10 (122097824): mitogen-activated protein kinase 10 isoform X1 [K04440; EC 2.7.11.24]
  Mapk9 (122115378): mitogen-activated protein kinase 9 isoform X1 [K04440; EC 2.7.11.24]
  Mapk8 (122116492): mitogen-activated protein kinase 8 isoform X1 [K04440; EC 2.7.11.24]
  Mapk13 (122111502): mitogen-activated protein kinase 13 [K04441; EC 2.7.11.24]
  Mapk14 (122111503): mitogen-activated protein kinase 14 isoform X1 [K04441; EC 2.7.11.24]
  Mapk12 (122123649): mitogen-activated protein kinase 12 isoform X1 [K04441; EC 2.7.11.24]
  Rps6ka5 (122118761): ribosomal protein S6 kinase alpha-5 [K04445; EC 2.7.11.1]
  Jun (122108943): transcription factor AP-1 [K04448]
  Atf2 (122120051): LOW QUALITY PROTEIN: cyclic AMP-dependent transcription factor ATF-2 [K04450]
  Akt2 (122097416): RAC-beta serine/threonine-protein kinase [K04456; EC 2.7.11.1]
  Akt1 (122101263): RAC-alpha serine/threonine-protein kinase [K04456; EC 2.7.11.1]
  Akt3 (122126696): RAC-gamma serine/threonine-protein kinase isoform X1 [K04456; EC 2.7.11.1]
  Map3k14 (122103419): mitogen-activated protein kinase kinase kinase 14 [K04466; EC 2.7.11.25]
  Chuk (122115917): inhibitor of nuclear factor kappa-B kinase subunit alpha isoform X1 [K04467; EC 2.7.11.10]
  Il1b (122100606): interleukin-1 beta [K04519]
  Socs3 (122096608): suppressor of cytokine signaling 3 [K04696]
  Cflar (122096420): CASP8 and FADD-like apoptosis regulator isoform X1 [K04724]
  Xiap (122109926): E3 ubiquitin-protein ligase XIAP [K04725; EC 2.3.2.27]
  Nfkbia (122106511): NF-kappa-B inhibitor alpha [K04734]
  Rela (122105094): transcription factor p65 isoform X1 [K04735]
  Tnfrsf1b (122121491): tumor necrosis factor receptor superfamily member 1B [K05141]
  Il18r1 (122121376): interleukin-18 receptor 1 isoform X1 [K05173]
  122112101: interleukin 6 [K05405]
  122112102: interleukin 6 [K05405]
  122112217: interleukin 6 [K05405]
  Ifnb1 (122118962): interferon beta [K05415]
  Lif (122097190): leukemia inhibitory factor [K05419]
  Csf2 (122115489): granulocyte-macrophage colony-stimulating factor [K05427]
  Il15 (122127142): interleukin 15 [K05433]
  Vegfd (122108520): vascular endothelial growth factor D [K05449]
  Vegfc (122126084): vascular endothelial growth factor C [K05449]
  Csf1 (122109178): macrophage colony-stimulating factor 1 isoform X1 [K05453]
  Lta (122111282): lymphotoxin-alpha [K05468]
  122106718: C-X-C motif chemokine 1/2/3 [K05505]
  122106721: C-X-C motif chemokine 1/2/3 [K05505]
  122106896: C-X-C motif chemokine 5/6 [K05506]
  Cx3cl1 (122116292): fractalkine [K05508]
  Itch (122120175): E3 ubiquitin-protein ligase Itchy homolog [K05632; EC 2.3.2.26]
  Creb1 (122107322): cyclic AMP-responsive element-binding protein 1 isoform X1 [K05870]
  Jag1 (122120256): protein jagged-1 [K06052]
  Adam17 (122108773): disintegrin and metalloproteinase domain-containing protein 17 isoform X1 [K06059; EC 3.4.24.86]
  Icam1 (122119665): intercellular adhesion molecule 1 [K06490]
  Sele (122103704): E-selectin [K06494]
  Vcam1 (122105371): vascular cell adhesion protein 1 [K06527]
  Ikbkb (122107663): inhibitor of nuclear factor kappa-B kinase subunit beta isoform X1 [K07209; EC 2.7.11.10]
  Ikbkg (122097005): NF-kappa-B essential modulator isoform X1 [K07210]
  Mmp14 (122113480): matrix metalloproteinase-14 [K07763; EC 3.4.24.80]
  Cyld (122119366): ubiquitin carboxyl-terminal hydrolase CYLD isoform X1 [K08601; EC 3.4.19.12]
  Ripk3 (122113463): receptor-interacting serine/threonine-protein kinase 3 isoform X1 [K08847; EC 2.7.11.1]
  Mlkl (122126264): mixed lineage kinase domain-like protein isoform X1 [K08849; EC 2.7.11.1]
  Junb (122100244): transcription factor jun-B [K09028]
  Creb5 (122112193): cyclic AMP-responsive element-binding protein 5 [K09047]
  Creb3l3 (122099328): cyclic AMP-responsive element-binding protein 3-like protein 3 [K09048]
  Creb3l1 (122105011): cyclic AMP-responsive element-binding protein 3-like protein 1 isoform X1 [K09048]
  Creb3l2 (122105949): cyclic AMP-responsive element-binding protein 3-like protein 2 isoform X1 [K09048]
  Creb3l4 (122109534): cyclic AMP-responsive element-binding protein 3-like protein 4 [K09048]
  Creb3 (122122893): cyclic AMP-responsive element-binding protein 3 isoform X1 [K09048]
  Atf6b (122111396): LOW QUALITY PROTEIN: cyclic AMP-dependent transcription factor ATF-6 beta [K09049]
  Bcl3 (122125719): B-cell lymphoma 3 protein [K09258]
  Irf1 (122115434): interferon regulatory factor 1 [K09444]
  Bag4 (122107638): BCL2-associated athanogene 4 [K09558]
  Traf5 (122109749): TNF receptor-associated factor 5 [K09849]
  Cebpb (122102253): CCAAT/enhancer-binding protein beta [K10048]
  Nod2 (122119374): nucleotide-binding oligomerization domain-containing protein 2 [K10165]
  Tnfaip3 (122125044): tumor necrosis factor alpha-induced protein 3 [K11859; EC 3.4.19.12]
  Ptgs2 (122103768): prostaglandin G/H synthase 2 [K11987; EC 1.14.99.1]
  Ccl5 (122119221): C-C motif chemokine 5 [K12499]
  Cxcl10 (122106717): C-X-C motif chemokine 10 [K12671]
  Tab3 (122118593): TAK1-binding protein 3 [K12793]
  122118582: C-C motif chemokine 2-like [K14624]
  Ccl20 (122107546): C-C motif chemokine 20 [K14625]
  Pgam5 (122096671): serine/threonine-protein phosphatase PGAM5, mitochondrial isoform X1 [K15637; EC 3.1.3.16]
  Birc2 (122110391): baculoviral IAP repeat-containing protein 2 [K16060]
  Edn1 (122106993): endothelin-1 [K16366]
  Rps6ka4 (122105058): ribosomal protein S6 kinase alpha-4 [K16510; EC 2.7.11.1]
  Dnm1l (122106156): dynamin-1-like protein isoform X1 [K17065; EC 3.6.5.5]
  Dab2ip (122107048): disabled homolog 2-interacting protein [K19901]
  Frmd8 (122105135): FERM domain-containing protein 8 [K23972]
